# Cadherin signaling - Anopheles nili
KEGG pathway anil04519
Organism: Anopheles nili (Eukaryotes > Animals > Insects > Diptera)
Derived from the reference map by orthology, which does not show that the pathway is active here.
Only part of this genome's gene assignments is listed here.

Interactions and regulation (reference wiring, genes placed by orthology)
* The complex of Abi + HSPC300 + Hem + Sra-1 activates Arpc5 group (Arpc5, Arpc4, Arpc3A, Arpc1, Arp3, Arp2, Arpc2).
* wg/Wnt6/Wnt10 activates the complex of arr + fz2/fz/fz4.
* The complex of arr + fz2/fz/fz4 activates dsh.
* dsh inhibits Axn.
* p120ctn activates Vav.
* p120ctn inhibits Rho1.
* Vav activates Cdc42.
* Rho1 activates 128728567 [ROCK1].
* arm indirectly activates arm.
* arm dissociates from alpha-Cat.
* Axn activates 128729202 [CSNK1A].
* arm binds alpha-Cat.
* alpha-Cat binds cno/Vinc/Actn.
* alpha-Cat activates Mer.
* Tao activates lic by phosphorylation.
* lic activates 128720723 [P38] by phosphorylation.
* 128720723 [P38] activates Tao.
* Egfr indirectly activates Ras64B/Ras85D.
* Dsor1 activates rl by phosphorylation.
* The complex of Abi + HSPC300 + Hem + Sra-1 activates Arpc5 group.
* Sur-8 activates Ras64B/Ras85D.
* Cad99C binds the complex of 128725753 [TMIE] + Cib2.
* wg/Wnt6/Wnt10 activates the complex of arr + fz2/fz/fz4.
* The complex of arr + fz2/fz/fz4 indirectly activates arm.
* ft binds sdt.
* stan binds the complex of stan + Vang.
* kug binds Abi group (Abi, Hem, Sra-1, HSPC300) and ena.
* The complex of stan + fz2/fz/fz4 activates dsh.
* dsh activates DAAM.
* DAAM dissociates from Rho1.

Genes
* Wnt6 (128727594): wingless-type MMTV integration site family, member 6 [K00445]
* Wnt10 (128723022): wingless-type MMTV integration site family, member 10 [K01357]
* arm (128729275): catenin beta 1 [K02105]
* Axn (128730573): axin 1 [K02157]
* dsh (128731829): segment polarity protein dishevelled [K02353]
* fz4 (128722689): frizzled 4 [K02354]
* fz2 (128725391): frizzled 5/8 [K02375]
* fz (128726652): frizzled 1/7 [K02432]
* arr (128728636): low density lipoprotein receptor-related protein 5/6 [K03068]
* wg (128725353): wingless-type MMTV integration site family, member 1 [K03209]
* Egfr (128727725): epidermal growth factor receptor [K04361; EC 2.7.10.1]
* Cad96Ca (128730819): fibroblast growth factor receptor 1 [K04362; EC 2.7.10.1]
* Dsor1 (128730839): mitogen-activated protein kinase kinase 1 [K04368; EC 2.7.12.2]
* rl (128727275): mitogen-activated protein kinase 1/3 [K04371; EC 2.7.11.24]
* Cdc42 (128731931): cell division control protein 42 [K04393]
* Tao (128730919): thousand and one amino acid protein kinase [K04429; EC 2.7.11.1]
* lic (128728443): mitogen-activated protein kinase kinase 3 [K04432; EC 2.7.12.2]
* 128720723: p38 MAP kinase [K04441; EC 2.7.11.24]
* Psn (128725664): presenilin 1 [K04505; EC 3.4.23.-]
* Vang (128720249): vang-like [K04510]
* DAAM (128731143): dishevelled associated activator of morphogenesis [K04512]
* Rho1 (128726840): Ras homolog gene family, member A [K04513]
* 128728567: Rho-associated protein kinase 1 [K04514; EC 2.7.11.39]
* stan (128727234): cadherin EGF LAG seven-pass G-type receptor 1 [K04600]
* 128722009: gamma-aminobutyric acid receptor subunit alpha [K05175]
* alpha-Cat (128731700): catenin alpha [K05691]
* Actn (128721305): actinin alpha 1/4 [K05699]
* Vinc (128723646): vinculin [K05700]
* cno (128721277): afadin [K05702]
* Vav (128729451): guanine nucleotide exchange factor VAV [K05730]
* ena (128729977): enabled [K05746]
* Sra-1 (128728626): cytoplasmic FMR1 interacting protein [K05749]
* Hem (128725342): NCK-associated protein 1 [K05750]
* Abi (128728643): abl interactor 2 [K05751]
* HSPC300 (128725622): chromosome 3 open reading frame 10 [K05752]
* Arpc5 (128723720): actin related protein 2/3 complex, subunit 5 [K05754]
* Arpc4 (128721514): actin related protein 2/3 complex, subunit 4 [K05755]
* Arpc3A (128731139): actin related protein 2/3 complex, subunit 3 [K05756]
* Arpc1 (128727596): actin related protein 2/3 complex, subunit 1A/1B [K05757]
* Arpc2 (128727236): actin related protein 2/3 complex, subunit 2 [K05758]
* sdt (128720617): MAGUK p55 subfamily member 5 [K06091]
* pen-2 (128725477): presenilin enhancer 2 [K06170]
* Nct (128720477): nicastrin [K06171]
* aph-1 (128723061): gamma-secretase subunit APH-1 [K06172]
* 14-3-3epsilon (128732280): 14-3-3 protein epsilon [K06630]
* kuz (128722803): disintegrin and metalloproteinase domain-containing protein 10 [K06704; EC 3.4.24.81]
* Ras85D (128732111): GTPase KRas [K07827]
* Ras64B (128730971): Ras-related protein R-Ras2 [K07830]
* 128729202: casein kinase 1, alpha [K08957; EC 2.7.11.1]
* scalloped (128728840): transcriptional enhancer factor [K09448]
* 14-3-3zeta (128723488): 14-3-3 protein beta/theta/zeta [K16197]
* Cad99C (128731166): protocadherin-15 [K16500]
* kug (128720759): protocadherin Fat 1/3 [K16506]
* ft (128722674): protocadherin Fat 4 [K16669]
* Mer (128721965): merlin [K16684]
* Arp2 (128728866): actin-related protein 2 [K17260]
* Arp3 (128727314): actin-related protein 3 [K18584]
* Sur-8 (128731836): leucine-rich repeat protein SHOC2 [K19613]
* Sans (128723587): Usher syndrome type-1G protein [K21878]
* p120ctn (128727880): catenin delta-2 [K23491]
* Cib2 (128726470): calcium and integrin-binding protein 2 [K23837]
* 128725753: transmembrane inner ear expressed protein [K23907]
